CDP-diacylglycerol biosynthesis in Babesia bigemina

Class: Phospholipid metabolism. Proteins placed by automatic annotation (unreviewed entries).

Sub-pathway: CDP-diacylglycerol from sn-glycerol 3-phosphate
Step 3 of 3: phosphatidate cytidylyltransferase (EC 2.7.7.41). Genes: BBBOND_0105220 (A0A061D0N5)
  a 1,2-diacyl-sn-glycero-3-phosphate + CTP + H(+) = a CDP-1,2-diacyl-sn-glycerol + diphosphate [RHEA:16229]
